Oxidative phosphorylation - Micromonospora maris
KEGG pathway vma00190
Organism: Micromonospora maris (Prokaryotes > Bacteria > Actinomycetota > Micromonospora)
Genes are placed on KEGG's reference pathway by orthology. The organism may not use every step.
Class: Metabolism > Energy metabolism

Reactions:
Succinate + Quinone => Fumarate + Hydroquinone. Quinone + Succinate <=> Hydroquinone + Fumarate (R02164, EC 1.3.5.1). Catalysed by succinate dehydrogenase flavoprotein subunit: sdhA (VAB18032_14040), sdhA (VAB18032_00355); succinate dehydrogenase iron-sulfur subunit: VAB18032_14035, VAB18032_00360; succinate dehydrogenase cytochrome b subunit: VAB18032_14045.
Ubiquinone + NADH + H+ => Ubiquinol + NAD+. Ubiquinone + NADH + H+ + 4 H+ <=> Ubiquinol + NAD+ + 4 H+ (R11945, EC 7.1.1.2). Catalysed by NADH-quinone oxidoreductase subunit A: VAB18032_06105, VAB18032_08045; NADH-quinone oxidoreductase subunit B: VAB18032_01375, VAB18032_06110; NADH-quinone oxidoreductase subunit C: VAB18032_01360, VAB18032_06115; NADH-quinone oxidoreductase subunit D: VAB18032_02740, VAB18032_06120; NADH-quinone oxidoreductase subunit E: VAB18032_06125; NADH-quinone oxidoreductase subunit F: VAB18032_06130; NADH-quinone oxidoreductase subunit G: VAB18032_06135; NADH-quinone oxidoreductase subunit H: VAB18032_01355, VAB18032_06140; NADH-quinone oxidoreductase subunit I: VAB18032_01340, VAB18032_06145; NADH-quinone oxidoreductase subunit J: VAB18032_06150, VAB18032_01335; NADH-quinone oxidoreductase subunit K: VAB18032_06155, VAB18032_01330; NADH-quinone oxidoreductase subunit L: VAB18032_01325, VAB18032_06160; NADH-quinone oxidoreductase subunit M: VAB18032_01320, VAB18032_06165; NADH-quinone oxidoreductase subunit N: VAB18032_01315, VAB18032_06170.

Other genes on the map:
VAB18032_23460: FAD-dependent pyridine nucleotide-disulfide oxidoreductase [K03885; EC 1.6.5.9]
VAB18032_09260: fad-dependent pyridine nucleotide-disulfide oxidoreductase [K03885; EC 1.6.5.9]
VAB18032_25555: FAD-dependent pyridine nucleotide-disulfide oxidoreductase [K03885; EC 1.6.5.9]
VAB18032_27216: Rieske (2Fe-2S) domain-containing protein [K03890; EC 7.1.1.8]
VAB18032_27211: cytochrome b/b6 domain protein [K03891; EC 7.1.1.8]
VAB18032_27221: cytochrome c class I [K03889; EC 7.1.1.8]
VAB18032_25965: protoheme IX farnesyltransferase [K02257; EC 2.5.1.141]
VAB18032_27251: cytochrome-c oxidase [K27109; EC 7.1.1.9]
VAB18032_27226: cytochrome-c oxidase [K02276; EC 7.1.1.9]
VAB18032_23175: cytochrome c oxidase, subunit i [K02274; EC 7.1.1.9]
VAB18032_10330: cytochrome c oxidase, subunit i [K02274; EC 7.1.1.9]
VAB18032_27256: cytochrome c oxidase, subunit II [K02275; EC 7.1.1.9]
VAB18032_25950: cytochrome oxidase assembly [K02259; EC 1.17.99.9]
VAB18032_20575: cytochrome bd ubiquinol oxidase subunit I [K00425; EC 7.1.1.7]
VAB18032_08710: cytochrome bd ubiquinol oxidase subunit I [K00425; EC 7.1.1.7]
VAB18032_18110: cytochrome d ubiquinol oxidase subunit I [K00425; EC 7.1.1.7]
VAB18032_20580: cytochrome d ubiquinol oxidase, subunit II [K00426; EC 7.1.1.7]
VAB18032_08705: cytochrome d ubiquinol oxidase subunit II [K00426; EC 7.1.1.7]
VAB18032_18105: cytochrome d ubiquinol oxidase subunit II [K00426; EC 7.1.1.7]
VAB18032_21545: glucose/sorbosone dehydrogenase [K08738]
VAB18032_18310: glycosyl hydrolase [K08738]
VAB18032_00970: PKD domain containing protein [K08738]
VAB18032_00975: PKD domain containing protein [K08738]
VAB18032_28036: glucose/sorbosone dehydrogenase [K08738]
VAB18032_29591: F0F1 ATP synthase subunit alpha [K02111; EC 7.1.2.2, 7.2.2.1]
VAB18032_29581: F0F1 ATP synthase subunit beta [K02112; EC 7.1.2.2, 7.2.2.1]
VAB18032_29586: ATP synthase f1, gamma subunit [K02115]
VAB18032_29596: ATP synthase f1, delta subunit [K02113]
VAB18032_29571: H+-transporting two-sector ATPase, delta/epsilon subunit [K02114]
VAB18032_29611: ATP synthase F0, A subunit [K02108]
VAB18032_29601: ATP synthase F0, B subunit [K02109]
VAB18032_29606: ATP synthase F0, C subunit [K02110]
VAB18032_02895: inorganic diphosphatase [K01507; EC 3.6.1.1]
VAB18032_11340: polyphosphate kinase [K00937; EC 2.7.4.1]

Modules complete in this genome:
NADH:quinone oxidoreductase, prokaryotes (M00144)
Cytochrome bc1 complex respiratory unit (M00151)
Cytochrome c oxidase, prokaryotes (M00155)
F-type ATPase, prokaryotes and chloroplasts (M00157)
